Organism: Cicer arietinum ICC4958
Source: Carietinum_icc4958Cyc enzyme list, placed on PMN pathways by enzyme name (computationally predicted pathway/genome database)

Steps:
1. glycerone phosphate + oleoyl-CoA => 1-oleoyl-2-lyso-glycerone phosphate + coenzyme A (EC 2.3.1.42)
   no enzyme is linked to this step in the database
2. 1-oleoyl-2-lyso-glycerone phosphate + NADPH + H+ => 1-oleoyl-sn-glycerol 3-phosphate + NADP+ (EC 1.1.1.101)
   enzyme: 1-acyl dihydroxyacetone phosphate reductase, encoded by Ca_20833
   follows step 4
3. 1-oleoyl-sn-glycerol 3-phosphate + oleoyl-CoA => bisoleoyl phosphatidate + coenzyme A (EC 2.3.1.51)
   no enzyme is linked to this step in the database
   follows step 4
4. sn-glycerol 3-phosphate + oleoyl-CoA => 1-oleoyl-sn-glycerol 3-phosphate + coenzyme A (EC 2.3.1.15)
   no enzyme is linked to this step in the database
   follows step 5
5. glycerone phosphate + NADH + H+ => sn-glycerol 3-phosphate + NAD+ (EC 1.1.1.8)
   enzyme: glycerol 3-phosphate dehydrogenase, encoded by Ca_06936, Ca_04266, Ca_17625, Ca_04719, Ca_11174, Ca_18302
   enzyme: Glycerol-3-phosphate dehydrogenase, encoded by Ca_28677, Ca_09561, Ca_11656
   enzyme: glycerol-3-phosphate dehydrogenase, encoded by Ca_29072

Genes (11): Ca_20833, Ca_06936, Ca_28677, Ca_09561, Ca_29072, Ca_04266, Ca_17625, Ca_04719, Ca_11174, Ca_18302, Ca_11656

Pathway name: phosphatidate biosynthesis (yeast)

Identifier: PWY-7411
Pathway class: Phospholipid Biosynthesis
Linked pathways: glycerone phosphate -> glycolysis; bisoleoyl phosphatidate -> phospholipid remodeling (phosphatidate) -> diacylglycerol and triacylglycerol biosynthesis -> CDP-diacylglycerol biosynthesis I
Evidence in the reference record: experimental
References: PMID 22910056, 21275641, 9370313, 10617610, 11544256, 1499720, 19150427, 2542283, 9401016, 10049376, 20332534, 16135509, 16267052, 20016004, 8408076, 1767529, 22090344

Summary (from the reference record of this pathway):
Phosphatidate (PA) is a central metabolite for the biosynthesis of triacylglycerols and major phospholipids such as phosphatidylcholine (PC), phosphatidylethanolamine (PE), phosphatidylserine (PS) and phosphatidylinositol (PI), the latter being synthesized through the metabolization of PA via the CDP-diacylglycerol pathway (see CDP-diacylglycerol biosynthesis I) [PMID 20332534]. Phosphatidate is known to be synthesized in yeast [PMID 10049376, 9401016] and mammals [PMID 9370313] by two pathways, one pathway takes the route via sn-glycerol 3-phosphate (G3P) (see phosphatidate biosynthesis II (the glycerol-3-phosphate pathway)) and the other pathway produces phosphatidate through glycerone phosphate (DHAP) (see phosphatidate biosynthesis I (the dihydroxyacetone pathway)). 

The impact of phosphatidate on the regulation of phospholipid biosynthesis has been under investigation for some time. It could be demonstrated that the transcriptional regulation of gene expression in Saccharomyces cerevisiae is subject to the content of phosphatidate in the cell which controls the biochemistry of enzymes active in the synthesis of phospholipids [PMID 21275641]. The formation of diacylglycerol (DAG), a precursor for triacylglycerol (TAG) and phospholipid biosynthesis, is catalyzed both by the triacylglycerol lipase TGL4 [PMID 16135509] and phosphatidate phosphatase PAH1 [PMID 2542283], the former catalyzing the degradation of TAG and the latter forming DAG by dephosphorylation of phosphatidate (PA). Both enzymes are regulated in their activity through a cyclin-dependent kinase (CDK1/CDC28) which phosphorylates both enzymes resulting in the activation of TGL4 and inactivation of PAH1 indicating their control of the flux in the DAG/TAG pathway, the gateway to phospholipids synthesis [PMID 19150427, 22910056]. 

In the G3P pathway glycerone phosphate is reduced to sn-glycerol 3-phosphate which is catalyzed by the NAD-dependent glycerol-3-phosphate dehydrogenase encoded in yeast by GPD1 [PMID 1499720]. Glycerol-3-phosphate is then the substrate for the two enzymes expressing dual glycerol-3-phosphate O-acyltransferase/dihydroxyacetone phosphate acyltransferase activity, i.e. SCT1p and GPT2p [PMID 11544256] which results in the formation of an lyso-phosphatidate. In the DHAP branch the latter enzymes also catalyze the esterification of glycerone phosphate with a fatty acid forming a lyso-glycerone phosphate which is subsequently reduced by the 1-acyl dihydroxyacetone phosphate reductase encoded by AYR1 [PMID 10617610] yielding the corresponding lyso-phosphatidate. In the last step of the pathway lyso-phosphatidate undergoes another acylation which forms the key product for phospholipid biosynthesis, i.e. phosphatidate. Because of the central metabolic position of phosphatidate it is not unexpected that many of the lyso-phospholipid acyltransferases accept lyso-phosphatidate, e.g. 1-oleoyl-sn-glycerol 3-phosphate as substrate and re-esterify it to the corresponding phosphatidate molecular species, e.g. bisoleoyl phosphatidate with varying efficiency. Besides the triacylglycerol lipases TGL4p [PMID 16135509, 16267052, 20332534] and TGL5p [PMID 16135509, 20016004] which also demonstrated oleoyl-CoA:lysophosphatidate acyltransferase (LPAT) activity the major LPATs in Saccharomyces cerevisiae are SLC1p [PMID 8408076, 1767529] and LOA1p [PMID 22090344] which have both a dual location at the endoplasmatic reticulum and lipid droplets in the yeast cell.
